EMBL GEMs Microlunatus soli DSM 21800: Methylglyoxal Metabolism
Organism: Microlunatus soli DSM 21800
4 reactions and 10 genes.
The model file names no subsystems; reactions are grouped by the subsystem or pathway that their identifiers have in BiGG, VMH, KEGG or MetaCyc, so a group may be only a fragment of its pathway.

reaction | equation | compartment | EC | gene rule | PMID
Methylglyoxal synthase | Dihydroxyacetone phosphate -> Methylglyoxal + Phosphate | cytosol | 4.2.3.3 | WP_091527473.1 or WP_091528337.1 (can also be spontaneous) | -
Aldose reductase (methylglyoxal) | H+ + Methylglyoxal + NADPH -> Acetol + NADP+ | cytosol | 1.1.1.- | WP_091526283.1 or WP_091526356.1 or WP_091526774.1 or WP_091531735.1 or WP_091532643.1 | -
Lactoylglutathione lyase | Reduced glutathione + Methylglyoxal -> (R)-S-Lactoylglutathione | cytosol | 4.4.1.5 | WP_091533135.1 | -
Hydroxyacylglutathione hydrolase | H2O + (R)-S-Lactoylglutathione -> Reduced glutathione + H+ + D-Lactate | cytosol | 3.1.2.6 | WP_091526144.1 or WP_091532268.1 | -